Organism: Lentilactobacillus otakiensis DSM 19908 = JCM 15040. Proteins placed by automatic annotation (unreviewed entries).

Sub-pathway: malonyl-CoA from acetyl-CoA
Step 1 of 1: acetyl-CoA carboxytransferase (EC 2.1.3.15). Genes: LOT_1255 (S4NHR8), accD (LOT_1254, S4NLF4)
  N(6)-carboxybiotinyl-L-lysyl-[protein] + acetyl-CoA = N(6)-biotinyl-L-lysyl-[protein] + malonyl-CoA [RHEA:54728]

Not placed at a step:
Other members. Genes: LOT_1253 (S4PPW7)

Pathway: malonyl-CoA biosynthesis (lipid metabolism) in Lentilactobacillus otakiensis DSM 19908 = JCM 15040.
